A KEGG organism pathway
Organism: Elizabethkingia ursingii (Prokaryotes > Bacteria > Bacteroidota > Elizabethkingia)
Projected from a reference pathway through KEGG orthologs, so not all of it need apply to this organism.

Genes
BBD34_01585: peptidylprolyl isomerase [K03767; EC 5.2.1.8]

The pathway described above: Viral life cycle - HIV-1 - Elizabethkingia ursingii
KEGG pathway ego03250
Class: Genetic Information Processing > Information processing in viruses
